Organism: Lactococcus garvieae Lg2. Proteins placed by automatic annotation (unreviewed entries).

Member: coproporphyrin ferrochelatase (EC 4.99.1.9). Genes: LCGL_1676 (F9VFN5)
  Fe-coproporphyrin III + 2 H(+) = coproporphyrin III + Fe(2+) [RHEA:49572]

Pathway: protoheme biosynthesis (porphyrin-containing compound metabolism) in Lactococcus garvieae Lg2.
